Organism: Caenorhabditis briggsae. Proteins placed by automatic annotation (unreviewed entries).

Other members. Genes: suox-1 (CBG07713, A8X484)

Pathway: sulfur metabolism (energy metabolism) in Caenorhabditis briggsae.
